A KEGG organism pathway
Organism: Malaciobacter molluscorum (Prokaryotes > Bacteria > Campylobacterota > Malaciobacter)
Derived from the reference map by orthology, which does not show that the pathway is active here.

[Reactions]
  L-Tyrosine => L-Tyrosyl-tRNA(Tyr). ATP + L-Tyrosine + tRNA(Tyr) <=> AMP + Diphosphate + L-Tyrosyl-tRNA(Tyr) (R02918, EC 6.1.1.1). Catalysed by tyrosyl-tRNA synthetase: tyrS (AMOL_0750).
  L-Alanine => L-Alanyl-tRNA. ATP + L-Alanine + tRNA(Ala) <=> AMP + Diphosphate + L-Alanyl-tRNA (R03038, EC 6.1.1.7). Catalysed by alanyl-tRNA synthetase: alaS (AMOL_0278).
  L-Arginine => L-Arginyl-tRNA(Arg). ATP + L-Arginine + tRNA(Arg) <=> AMP + Diphosphate + L-Arginyl-tRNA(Arg) (R03646, EC 6.1.1.19). Catalysed by arginyl-tRNA synthetase: argS (AMOL_0258).
  L-Asparaginyl-tRNA(Asn) => L-Aspartyl-tRNA(Asn). L-Asparaginyl-tRNA(Asn) + L-Glutamate + Orthophosphate + ADP <=> L-Aspartyl-tRNA(Asn) + L-Glutamine + ATP + H2O (R04212, EC 6.3.5.6). Catalysed by aspartyl-tRNA(Asn)/glutamyl-tRNA(Gln) amidotransferase subunit A: gatA (AMOL_1148); aspartyl-tRNA(Asn)/glutamyl-tRNA(Gln) amidotransferase subunit B: gatB (AMOL_0077); aspartyl-tRNA(Asn)/glutamyl-tRNA(Gln) amidotransferase subunit C: gatC (AMOL_2472).
  L-Cysteine => L-Cysteinyl-tRNA(Cys). ATP + L-Cysteine + tRNA(Cys) <=> AMP + Diphosphate + L-Cysteinyl-tRNA(Cys) (R03650, EC 6.1.1.16). Catalysed by cysteinyl-tRNA synthetase: cysS (AMOL_2455).
  L-Glutamine => Glutaminyl-tRNA. ATP + L-Glutamine + tRNA(Gln) <=> AMP + Diphosphate + Glutaminyl-tRNA (R03652, EC 6.1.1.18). Catalysed by glutaminyl-tRNA synthetase: AMOL_1869.
  Glutaminyl-tRNA => L-Glutamyl-tRNA(Gln). Glutaminyl-tRNA + L-Glutamate + Orthophosphate + ADP <=> L-Glutamyl-tRNA(Gln) + L-Glutamine + ATP + H2O (R03905, EC 6.3.5.7). Catalysed by aspartyl-tRNA(Asn)/glutamyl-tRNA(Gln) amidotransferase subunit A: gatA; aspartyl-tRNA(Asn)/glutamyl-tRNA(Gln) amidotransferase subunit B: gatB; aspartyl-tRNA(Asn)/glutamyl-tRNA(Gln) amidotransferase subunit C: gatC.
  Glycine => Glycyl-tRNA(Gly). ATP + Glycine + tRNA(Gly) <=> AMP + Diphosphate + Glycyl-tRNA(Gly) (R03654, EC 6.1.1.14). Catalysed by glycyl-tRNA synthetase alpha chain: glyQ (AMOL_2212); glycyl-tRNA synthetase beta chain: glyS (AMOL_1419).
  L-Histidine => L-Histidyl-tRNA(His). ATP + L-Histidine + tRNA(His) <=> AMP + Diphosphate + L-Histidyl-tRNA(His) (R03655, EC 6.1.1.21). Catalysed by histidyl-tRNA synthetase: hisZ (AMOL_0139), hisS (AMOL_1689).
  L-Isoleucine => L-Isoleucyl-tRNA(Ile). ATP + L-Isoleucine + tRNA(Ile) <=> AMP + Diphosphate + L-Isoleucyl-tRNA(Ile) (R03656, EC 6.1.1.5). Catalysed by isoleucyl-tRNA synthetase: ileS (AMOL_0559).
  L-Leucine => L-Leucyl-tRNA. ATP + L-Leucine + tRNA(Leu) <=> AMP + Diphosphate + L-Leucyl-tRNA (R03657, EC 6.1.1.4). Catalysed by leucyl-tRNA synthetase: leuS (AMOL_0448).
  L-Lysine => L-Lysyl-tRNA. ATP + L-Lysine + tRNA(Lys) <=> AMP + Diphosphate + L-Lysyl-tRNA (R03658, EC 6.1.1.6). Catalysed by lysyl-tRNA synthetase, class II: lysS (AMOL_0760).
  L-Methionine => L-Methionyl-tRNA. ATP + L-Methionine + tRNA(Met) <=> AMP + Diphosphate + L-Methionyl-tRNA (R03659, EC 6.1.1.10). Catalysed by methionyl-tRNA synthetase: metS (AMOL_1437).
  L-Methionyl-tRNA + 10-Formyltetrahydrofolate <=> Tetrahydrofolate + N-Formylmethionyl-tRNA (R03940, EC 2.1.2.9). Catalysed by methionyl-tRNA formyltransferase: fmt (AMOL_2025), AMOL_2615.
  L-Phenylalanine => L-Phenylalanyl-tRNA(Phe). ATP + L-Phenylalanine + tRNA(Phe) <=> AMP + Diphosphate + L-Phenylalanyl-tRNA(Phe) (R03660, EC 6.1.1.20). Catalysed by phenylalanyl-tRNA synthetase alpha chain: pheS (AMOL_0329); phenylalanyl-tRNA synthetase beta chain: pheT (AMOL_0328).
  L-Proline => L-Prolyl-tRNA(Pro). ATP + L-Proline + tRNA(Pro) <=> AMP + Diphosphate + L-Prolyl-tRNA(Pro) (R03661, EC 6.1.1.15). Catalysed by prolyl-tRNA synthetase: proS (AMOL_0435).
  L-Serine => L-Seryl-tRNA(Ser). ATP + L-Serine + tRNA(Ser) <=> AMP + Diphosphate + L-Seryl-tRNA(Ser) (R03662, EC 6.1.1.11). Catalysed by seryl-tRNA synthetase: serS (AMOL_0398).
  L-Threonine => L-Threonyl-tRNA(Thr). ATP + L-Threonine + tRNA(Thr) <=> AMP + Diphosphate + L-Threonyl-tRNA(Thr) (R03663, EC 6.1.1.3). Catalysed by threonyl-tRNA synthetase: thrS (AMOL_0214).
  L-Tryptophan => L-Tryptophanyl-tRNA(Trp). ATP + L-Tryptophan + tRNA(Trp) <=> AMP + Diphosphate + L-Tryptophanyl-tRNA(Trp) (R03664, EC 6.1.1.2). Catalysed by tryptophanyl-tRNA synthetase: trpS (AMOL_0374).
  L-Valine => L-Valyl-tRNA(Val). ATP + L-Valine + tRNA(Val) <=> AMP + Diphosphate + L-Valyl-tRNA(Val) (R03665, EC 6.1.1.9). Catalysed by valyl-tRNA synthetase: valS (AMOL_0633).
  L-Aspartate => L-Aspartyl-tRNA(Asp). tRNA(Asp) + L-Aspartate + ATP <=> L-Aspartyl-tRNA(Asp) + Diphosphate + AMP (R05577, EC 6.1.1.12). Catalysed by aspartyl-tRNA synthetase: aspS (AMOL_0861).
  L-Glutamate => L-Glutamyl-tRNA(Glu). tRNA(Glu) + L-Glutamate + ATP <=> L-Glutamyl-tRNA(Glu) + Diphosphate + AMP (R05578, EC 6.1.1.17). Catalysed by glutamyl-tRNA synthetase: gltX2 (AMOL_0042), gltX1 (AMOL_1444).
  L-Serine => L-Seryl-tRNA(Sec). ATP + L-Serine + tRNA(Sec) <=> AMP + Diphosphate + L-Seryl-tRNA(Sec) (R08218, EC 6.1.1.11). Catalysed by seryl-tRNA synthetase: serS.
  L-Seryl-tRNA(Sec) => L-Selenocysteinyl-tRNA(Sec). L-Seryl-tRNA(Sec) + Selenophosphoric acid <=> L-Selenocysteinyl-tRNA(Sec) + Orthophosphate (R08219, EC 2.9.1.1). Catalysed by L-seryl-tRNA(Ser) seleniumtransferase: selA (AMOL_0960).

[Other genes on the map]
  AMOL_2003: tRNA-Ala [K14218]
  AMOL_2338: tRNA-Ala [K14218]
  AMOL_2715: tRNA-Ala [K14218]
  AMOL_0098: tRNA-Arg [K14219]
  AMOL_0234: tRNA-Arg [K14219]
  AMOL_0236: tRNA-Arg [K14219]
  AMOL_1921: tRNA-Asn [K14220]
  AMOL_1922: tRNA-Asn [K14220]
  AMOL_1923: tRNA-Asn [K14220]
  AMOL_0545: tRNA-Asp [K14221]
  AMOL_0549: tRNA-Asp [K14221]
  AMOL_0553: tRNA-Asp [K14221]
  AMOL_2543: tRNA-Cys [K14222]
  AMOL_0186: tRNA-Gln [K14223]
  AMOL_1421: tRNA-Gln [K14223]
  AMOL_1429: tRNA-Gln [K14223]
  AMOL_0547: tRNA-Glu [K14224]
  AMOL_0551: tRNA-Glu [K14224]
  AMOL_0555: tRNA-Glu [K14224]
  AMOL_1207: tRNA-Glu [K14224]
  AMOL_0180: tRNA-Gly [K14225]
  AMOL_0181: tRNA-Gly [K14225]
  AMOL_0182: tRNA-Gly [K14225]
  AMOL_2316: tRNA-Gly [K14225]
  AMOL_0233: tRNA-His [K14226]
  AMOL_2004: tRNA-Ile [K14227]
  AMOL_2339: tRNA-Ile [K14227]
  AMOL_2716: tRNA-Ile [K14227]
  AMOL_0235: tRNA-Leu [K14228]
  AMOL_0657: tRNA-Leu [K14228]
  AMOL_1046: tRNA-Leu [K14228]
  AMOL_1608: tRNA-Leu [K14228]
  AMOL_2546: tRNA-Leu [K14228]
  AMOL_0548: tRNA-Lys [K14229]
  AMOL_0552: tRNA-Lys [K14229]
  AMOL_0556: tRNA-Lys [K14229]
  AMOL_0179: tRNA-Met [K14230]
  AMOL_0183: tRNA-Met [K14230]
  AMOL_0184: tRNA-Met [K14230]
  AMOL_1423: tRNA-Met [K14230]
  AMOL_1428: tRNA-Met [K14230]
  AMOL_1047: tRNA-Phe [K14231]
  AMOL_2319: tRNA-Phe [K14231]
  AMOL_0232: tRNA-Pro [K14232]
  AMOL_0178: tRNA-Ser [K14233]
  AMOL_2545: tRNA-Ser [K14233]
  AMOL_0185: tRNA-Thr [K14234]
  AMOL_1422: tRNA-Thr [K14234]
  AMOL_2318: tRNA-Thr [K14234]
  AMOL_2313: tRNA-Trp [K14235]
  AMOL_1048: tRNA-Tyr [K14236]
  AMOL_2317: tRNA-Tyr [K14236]
  AMOL_0546: tRNA-Val [K14237]
  AMOL_0550: tRNA-Val [K14237]
  AMOL_0554: tRNA-Val [K14237]
  selC (AMOL_0961): tRNA-Sec [K14238]

Name of this pathway: Aminoacyl-tRNA biosynthesis - Malaciobacter molluscorum
KEGG pathway amol00970
Class: Genetic Information Processing > Translation
